Riboflavin metabolism - Neoehrlichia mikurensis
KEGG pathway nmik00740
Organism: Neoehrlichia mikurensis (Prokaryotes > Bacteria > Alphaproteobacteria > Neoehrlichia)
Projected from a reference pathway through KEGG orthologs, so not all of it need apply to this organism.
Class: Metabolism > Metabolism of cofactors and vitamins

## Riboflavin biosynthesis, plants and bacteria, GTP => riboflavin/FMN/FAD (module M00125, partly present)
Step 1: GTP => 2,5-Diamino-6-(5-phospho-D-ribosylamino)pyrimidin-4(3H)-one. GTP + 4 H2O <=> Formate + 2,5-Diamino-6-(5-phospho-D-ribosylamino)pyrimidin-4(3H)-one + 2 Orthophosphate (R00425, EC 3.5.4.25). Catalysed by GTP cyclohydrolase II: ribA (LUA81_02070).
Step 2: 2,5-Diamino-6-(5-phospho-D-ribosylamino)pyrimidin-4(3H)-one => 5-Amino-6-(5'-phosphoribosylamino)uracil. 2,5-Diamino-6-(5-phospho-D-ribosylamino)pyrimidin-4(3H)-one + H2O <=> 5-Amino-6-(5'-phosphoribosylamino)uracil + Ammonia (R03459, EC 3.5.4.26). Catalysed by diaminohydroxyphosphoribosylaminopyrimidine deaminase / 5-amino-6-(5-phosphoribosylamino)uracil reductase: ribD (LUA81_02525).
Step 3: 5-Amino-6-(5'-phosphoribosylamino)uracil => 5-Amino-6-(5'-phospho-D-ribitylamino)uracil. 5-Amino-6-(5'-phospho-D-ribitylamino)uracil + NADP+ <=> 5-Amino-6-(5'-phosphoribosylamino)uracil + NADPH + H+ (R03458, EC 1.1.1.193). Catalysed by diaminohydroxyphosphoribosylaminopyrimidine deaminase / 5-amino-6-(5-phosphoribosylamino)uracil reductase: ribD.
Step 4: 5-Amino-6-(5'-phospho-D-ribitylamino)uracil => 5-Amino-6-(1-D-ribitylamino)uracil. Reaction R07280. No gene is listed for this step.
Step 5: New starting compound: D-Ribulose 5-phosphate => L-3,4-Dihydroxybutan-2-one 4-phosphate. D-Ribulose 5-phosphate <=> L-3,4-Dihydroxybutan-2-one 4-phosphate + Formate (R07281, EC 4.1.99.12). Catalysed by 3,4-dihydroxy 2-butanone 4-phosphate synthase: ribB (LUA81_02355).
Step 6: 5-Amino-6-(1-D-ribitylamino)uracil + L-3,4-Dihydroxybutan-2-one 4-phosphate => 6,7-Dimethyl-8-(D-ribityl)lumazine. 5-Amino-6-(1-D-ribitylamino)uracil + L-3,4-Dihydroxybutan-2-one 4-phosphate <=> 6,7-Dimethyl-8-(D-ribityl)lumazine + 2 H2O + Orthophosphate (R04457, EC 2.5.1.78). Catalysed by 6,7-dimethyl-8-ribityllumazine synthase: LUA81_03640.
Step 7: 6,7-Dimethyl-8-(D-ribityl)lumazine => Riboflavin. 2 6,7-Dimethyl-8-(D-ribityl)lumazine <=> Riboflavin + 5-Amino-6-(1-D-ribitylamino)uracil (R00066, EC 2.5.1.9). Catalysed by riboflavin synthase: LUA81_01110.
Step 8: Riboflavin => FMN. ATP + Riboflavin <=> ADP + FMN (R00549, EC 2.7.1.26). Catalysed by riboflavin kinase / FMN adenylyltransferase: LUA81_01445.
Step 9: FMN => FAD. ATP + FMN <=> Diphosphate + FAD (R00161, EC 2.7.7.2). Catalysed by riboflavin kinase / FMN adenylyltransferase: LUA81_01445.

## Further reactions
Dimethylallyl phosphate + Reduced FMN => Prenylated FMNH2. Dimethylallyl phosphate + Reduced FMN <=> Prenylated FMNH2 + Orthophosphate (R11225, EC 2.5.1.129). Catalysed by flavin prenyltransferase: LUA81_04730.
